CTP biosynthesis via salvage pathway in Arsukibacterium ikkense

Class: Pyrimidine metabolism. Proteins placed by automatic annotation (unreviewed entries).

Sub-pathway: CTP from cytidine
Step 1 of 3: uridine/cytidine kinase (EC 2.7.1.48). Genes: WG68_14525 (A0A0M2V2B2)
  uridine + ATP = UMP + ADP + H(+) [RHEA:16825]
  cytidine + ATP = CMP + ADP + H(+) [RHEA:24674]
